Organism: Solanum tuberosum
Source: MapMan bin assignment (PLAZA 5.0)

Genes assigned to this bin (1):
- LOC102588877 (DNA repair protein RAD51 homolog 3)

MapMan bin: Cell cycle organisation > mitosis and meiosis > meiotic recombination > DNA strand exchange > RAD51c-XRCC3 accessory DSB repair heterodimer > component RAD51C
Identifier: 13.3.5.4.3.1
Parent bin: Cell cycle organisation > mitosis and meiosis > meiotic recombination > DNA strand exchange > RAD51c-XRCC3 accessory DSB repair heterodimer
